A KEGG organism pathway
Organism: Ostrea edulis (European flat oyster) (Eukaryotes > Animals > other Protostomes > Mollusks)
The steps and any description are KEGG's general ones. This genome's genes are matched to them by orthology.

[Reaction sequence 1]
(1) L-Lysine => N6-(L-1,3-Dicarboxypropyl)-L-lysine. N6-(L-1,3-Dicarboxypropyl)-L-lysine + NADP+ + H2O <=> L-Lysine + 2-Oxoglutarate + NADPH + H+ (R00716, EC 1.5.1.8). Catalysed by alpha-aminoadipic semialdehyde synthase: 130048327.
(2) N6-(L-1,3-Dicarboxypropyl)-L-lysine <=> L-2-Aminoadipate 6-semialdehyde. N6-(L-1,3-Dicarboxypropyl)-L-lysine + NAD+ + H2O <=> L-Glutamate + L-2-Aminoadipate 6-semialdehyde + NADH + H+ (R02313, EC 1.5.1.9). Catalysed by alpha-aminoadipic semialdehyde synthase: 130048327.
(3) L-2-Aminoadipate 6-semialdehyde => L-2-Aminoadipate. L-2-Aminoadipate 6-semialdehyde + NAD+ + H2O <=> L-2-Aminoadipate + NADH + H+ (R03102, EC 1.2.1.31). Catalysed by aldehyde dehydrogenase family 7 member A1: 125650949. Alternatively: L-2-Aminoadipate 6-semialdehyde + NADP+ + H2O <=> L-2-Aminoadipate + NADPH + H+ (R03103, EC 1.2.1.31). Catalysed by aldehyde dehydrogenase family 7 member A1: 125650949.
(4) L-2-Aminoadipate <=> 2-Oxoadipate. L-2-Aminoadipate + 2-Oxoglutarate <=> 2-Oxoadipate + L-Glutamate (R01939, EC 2.6.1.39). Catalysed by kynurenine/2-aminoadipate aminotransferase: 125668381, 125668386.
(5) 2-Oxoadipate + Enzyme N6-(lipoyl)lysine => [Dihydrolipoyllysine-residue succinyltransferase] S-glutaryldihydrolipoyllysine. 2-Oxoadipate + Enzyme N6-(lipoyl)lysine <=> [Dihydrolipoyllysine-residue succinyltransferase] S-glutaryldihydrolipoyllysine + CO2 (R01940, EC 1.2.4.-). Catalysed by 2-oxoadipate dehydrogenase E1 component: 125649500. Alternatively: 2-Oxoadipate + Thiamin diphosphate <=> 4-Carboxy-1-hydroxybutyryl-ThPP + CO2 (R13166, EC 1.2.4.-). Catalysed by 2-oxoadipate dehydrogenase E1 component: 125649500. Then: 4-Carboxy-1-hydroxybutyryl-ThPP + Enzyme N6-(lipoyl)lysine <=> [Dihydrolipoyllysine-residue succinyltransferase] S-glutaryldihydrolipoyllysine + Thiamin diphosphate (R13167, EC 1.2.4.-). Catalysed by 2-oxoadipate dehydrogenase E1 component: 125649500.
(6) [Dihydrolipoyllysine-residue succinyltransferase] S-glutaryldihydrolipoyllysine => Glutaryl-CoA. Glutaryl-CoA + Enzyme N6-(dihydrolipoyl)lysine <=> CoA + [Dihydrolipoyllysine-residue succinyltransferase] S-glutaryldihydrolipoyllysine (R02571, EC 2.3.1.61). Catalysed by 2-oxoglutarate dehydrogenase E2 component (dihydrolipoamide succinyltransferase): 125651567.
  Alternative to steps 5-6: 2-Oxoadipate => Glutaryl-CoA. 2-Oxoadipate + CoA + NAD+ <=> Glutaryl-CoA + CO2 + NADH + H+ (R01933, EC 1.2.1.-). Catalysed by dihydrolipoyl dehydrogenase: 125655615; 2-oxoglutarate dehydrogenase E2 component (dihydrolipoamide succinyltransferase): 125651567; 2-oxoadipate dehydrogenase E1 component: 125649500.
(7) New starting compound: Enzyme N6-(dihydrolipoyl)lysine => Enzyme N6-(lipoyl)lysine. Enzyme N6-(dihydrolipoyl)lysine + NAD+ <=> Enzyme N6-(lipoyl)lysine + NADH + H+ (R07618, EC 1.8.1.4). Catalysed by dihydrolipoyl dehydrogenase: 125655615.
(8) From the product of step 6: Glutaryl-CoA => Crotonoyl-CoA. Glutaryl-CoA + Electron-transferring flavoprotein <=> Crotonoyl-CoA + Reduced electron-transferring flavoprotein + CO2 (R02488, EC 1.3.8.6). Catalysed by glutaryl-CoA dehydrogenase: 125670276.
(9) Crotonoyl-CoA => (S)-3-Hydroxybutanoyl-CoA. (S)-3-Hydroxybutanoyl-CoA <=> Crotonoyl-CoA + H2O (R03026, EC 4.2.1.17). Catalysed by enoyl-CoA hydratase: 125668655; enoyl-CoA hydratase / 3-hydroxyacyl-CoA dehydrogenase / 3,2-trans-enoyl-CoA isomerase: 125665228; enoyl-CoA hydratase / long-chain 3-hydroxyacyl-CoA dehydrogenase: 130054403.
(10) (S)-3-Hydroxybutanoyl-CoA <=> Acetoacetyl-CoA. (S)-3-Hydroxybutanoyl-CoA + NAD+ <=> Acetoacetyl-CoA + NADH + H+ (R01975, EC 1.1.1.35). Catalysed by 3-hydroxyacyl-CoA dehydrogenase: 125670316; enoyl-CoA hydratase / 3-hydroxyacyl-CoA dehydrogenase / 3,2-trans-enoyl-CoA isomerase: 125665228.

[Further reactions]
  Acetoacetyl-CoA => Acetyl-CoA. 2 Acetyl-CoA <=> CoA + Acetoacetyl-CoA (R00238, EC 2.3.1.9). Catalysed by acetyl-CoA C-acetyltransferase: 125673615, 125675776.
  L-Pipecolate => (S)-2,3,4,5-Tetrahydropyridine-2-carboxylate. L-Pipecolate + Oxygen <=> (S)-2,3,4,5-Tetrahydropyridine-2-carboxylate + Hydrogen peroxide (R02204, EC 1.5.3.7). Catalysed by sarcosine oxidase / L-pipecolate oxidase: 125651995, 125653248, 125659745.
  Protein lysine => Procollagen 5-hydroxy-L-lysine. Protein lysine + 2-Oxoglutarate + Oxygen <=> Procollagen 5-hydroxy-L-lysine + Succinate + CO2 (R03376, EC 1.14.11.4). Catalysed by lysyl hydroxylase/galactosyltransferase/glucosyltransferase: 125679627.
  Procollagen 5-hydroxy-L-lysine => 5-(D-Galactosyloxy)-L-lysine-procollagen. UDP-alpha-D-galactose + Procollagen 5-hydroxy-L-lysine <=> UDP + 5-(D-Galactosyloxy)-L-lysine-procollagen (R03380, EC 2.4.1.50). Catalysed by collagen beta-1,O-galactosyltransferase: 125679385; lysyl hydroxylase/galactosyltransferase/glucosyltransferase: 125679627.
  L-Hydroxylysine => 5-Phosphooxy-L-lysine. GTP + L-Hydroxylysine <=> GDP + 5-Phosphooxy-L-lysine (R03378, EC 2.7.1.81). Catalysed by hydroxylysine kinase: 125648427, 125659153, 125659929.
  Protein lysine => Protein N6-methyl-L-lysine. Protein lysine + S-Adenosyl-L-methionine <=> Protein N6-methyl-L-lysine + S-Adenosyl-L-homocysteine (R03875, EC 2.1.1.354, 2.1.1.355, 2.1.1.356, 2.1.1.357, 2.1.1.361, 2.1.1.367, 2.1.1.60). Catalysed by [histone H3]-lysine9 N-methyltransferase (ecotropic virus integration site 1 protein): 125669143; [histone H3]-lysine9 N-trimethyltransferase SUV39H: 125654979; [histone H3]-lysine9 N-trimethyltransferase EHMT: 125679345; [histone H3]-lysine4 N-trimethyltransferase SETD1: 125667829; [histone H3]-lysine36 N-dimethyltransferase NSD2: 125658384; [histone H3]-lysine4/36 N-trimethyltransferase SMYD: 125678373; [histone H4]-lysine20 N-methyltransferase SETD8: 125650397; [histone H3]-lysine27 N-trimethyltransferase EZH2: 125678862; [histone H3]-lysine36 N-dimethyltransferase SETMAR: 125654101; calmodulin-lysine N-methyltransferase: 125650743; [histone H3]-lysine4 N-trimethyltransferase PRDM7/9: 125645636, 125661337, 125662596.
  Protein N6-methyl-L-lysine => Protein N6,N6-dimethyl-L-lysine. S-Adenosyl-L-methionine + Protein N6-methyl-L-lysine <=> S-Adenosyl-L-homocysteine + Protein N6,N6-dimethyl-L-lysine (R04866, EC 2.1.1.354, 2.1.1.355, 2.1.1.356, 2.1.1.357, 2.1.1.362, 2.1.1.60). Catalysed by [histone H3]-lysine9 N-trimethyltransferase SUV39H: 125654979; [histone H3]-lysine9 N-trimethyltransferase EHMT: 125679345; [histone H3]-lysine4 N-trimethyltransferase SETD1: 125667829; [histone H3]-lysine36 N-dimethyltransferase NSD2: 125658384; [histone H3]-lysine4/36 N-trimethyltransferase SMYD: 125678373; [histone H4]-N-methyl-L-lysine20 N-methyltransferase: 125646750; [histone H3]-lysine27 N-trimethyltransferase EZH2: 125678862; [histone H3]-lysine36 N-dimethyltransferase SETMAR: 125654101; calmodulin-lysine N-methyltransferase: 125650743; [histone H3]-lysine4 N-trimethyltransferase PRDM7/9: 125645636, 125661337, 125662596.
  Protein N6,N6-dimethyl-L-lysine => Protein N6,N6,N6-trimethyl-L-lysine. S-Adenosyl-L-methionine + Protein N6,N6-dimethyl-L-lysine <=> S-Adenosyl-L-homocysteine + Protein N6,N6,N6-trimethyl-L-lysine (R04867, EC 2.1.1.354, 2.1.1.355, 2.1.1.356, 2.1.1.366, 2.1.1.60). Catalysed by [histone H3]-lysine9 N-trimethyltransferase SUV39H: 125654979; [histone H3]-lysine9 N-trimethyltransferase EHMT: 125679345; [histone H3]-N6,N6-dimethyl-lysine9 N-methyltransferase: 125646988; [histone H3]-lysine4 N-trimethyltransferase SETD1: 125667829; [histone H3]-lysine36 N-dimethyltransferase NSD2: 125658384; [histone H3]-lysine4/36 N-trimethyltransferase SMYD: 125678373; [histone H3]-lysine27 N-trimethyltransferase EZH2: 125678862; calmodulin-lysine N-methyltransferase: 125650743; [histone H3]-lysine4 N-trimethyltransferase PRDM7/9: 125645636, 125661337, 125662596.
  N6,N6,N6-Trimethyl-L-lysine => (3S)-3-Hydroxy-N6,N6,N6-trimethyl-L-lysine. N6,N6,N6-Trimethyl-L-lysine + 2-Oxoglutarate + Oxygen <=> (3S)-3-Hydroxy-N6,N6,N6-trimethyl-L-lysine + Succinate + CO2 (R03451, EC 1.14.11.8). Catalysed by trimethyllysine dioxygenase: 125658898.
  4-Trimethylammoniobutanal => 4-Trimethylammoniobutanoate. 4-Trimethylammoniobutanal + NAD+ + H2O <=> 4-Trimethylammoniobutanoate + NADH + H+ (R03283, EC 1.2.1.3, 1.2.1.47). Catalysed by aldehyde dehydrogenase (NAD+): 125650221, 125675612; aldehyde dehydrogenase family 9 member A1: 130050972; aldehyde dehydrogenase family 7 member A1: 125650949.

The pathway described above: Lysine degradation - Ostrea edulis (European flat oyster)
KEGG pathway oed00310
Class: Metabolism > Amino acid metabolism

[Modules complete in this genome]
  Lysine degradation, lysine => saccharopine => acetoacetyl-CoA (M00032)
